Organism: Rostratula benghalensis. Proteins placed by automatic annotation (unreviewed entries).

Member: succinate-semialdehyde dehydrogenase (NAD(+)) (EC 1.2.1.24); succinate-semialdehyde dehydrogenase [NAD(P)(+)] (EC 1.2.1.16). Genes: Aldh5a1 (ROSBEN_R11269, A0A7L0CVW1)
  succinate semialdehyde + NAD(+) + H2O = succinate + NADH + 2 H(+) [RHEA:13217]

Pathway: 4-aminobutanoate degradation (amino-acid degradation) in Rostratula benghalensis.
